MapMan bin: RNA processing > organelle machinery > RNA modification > C-to-U RNA editing > PPR-type RNA editing factor activities > RNA editing factor (DOT4)
Species: Gossypium hirsutum
Database: MapMan bin assignment (PLAZA 5.0)
Identifier: 16.11.3.3.4.59
Parent bin: RNA processing > organelle machinery > RNA modification > C-to-U RNA editing > PPR-type RNA editing factor activities

Genes assigned to this bin (2):
- Gohir.A10G035500
- Gohir.D10G036200
